4 hydroxyphenylacetate catabolism in Roseivivax isoporae LMG 25204
Subsystem of EMBL GEMs Roseivivax isoporae LMG 25204, a genome-scale metabolic model of Roseivivax isoporae LMG 25204. It holds 8 reactions and 7 genes.
The model file names no subsystems; reactions are grouped by the subsystem or pathway that their identifiers have in BiGG, VMH, KEGG or MetaCyc, so a group may be only a fragment of its pathway.

reaction | equation | compartment | EC | gene rule | PMID
4 hydroxyphenylacetate 3 monooxygenase FADH2 | Flavin adenine dinucleotide reduced + O2 + 4-Hydroxyphenylacetate → Flavin adenine dinucleotide oxidized + H2O + 3-4-Dihydroxyphenylacetate | cytosol | 1.14.14.9 | WP_043767220.1 | -
3 4 dihydroxyphenylacetate 2 3 dioxygenase | O2 + 3-4-Dihydroxyphenylacetate → H+ + 2-Hydroxy-5-carboxymethylmuconate-Semialdehyde | cytosol | 1.13.11.15 | - | -
4 carboxy 2 hydroxymuconate 6 semialdehyde dehydrogenase | H2O + Nicotinamide adenine dinucleotide + 2-Hydroxy-5-carboxymethylmuconate-Semialdehyde → 2 H+ + Nicotinamide adenine dinucleotide - reduced + 5-Carboxymethyl-2-hydroxymuconate | cytosol | 1.2.1.60 | WP_051491655.1 | -
5 carboxymethyl 2 hydroxymuconate delta isomerase | 5-Carboxymethyl-2-hydroxymuconate → 5-Carboxy-2-oxohept-3-enedioate | cytosol | 5.3.3.10 | - | -
5 carboxy 2 oxohept 3 enedioate decarboxylation | H+ + 5-Carboxy-2-oxohept-3-enedioate → CO2 + 2-Hydroxyhepta-2-4-dienedioate | cytosol | - | WP_043765842.1 or WP_043769954.1 | -
2hh24dd hydratase | H2O + 2-Hydroxyhepta-2-4-dienedioate → 4-Hydroxy-2-ketopimelate | cytosol | - | WP_043769903.1 | -
4h2kpi Lyase | 4-Hydroxy-2-ketopimelate → Pyruvate + Succinic semialdehyde | cytosol | 4.1.2.52 | WP_043767239.1 or WP_051491914.1 | -
4 hydroxyphenylacetate 3 monooxygenase nadh | H+ + Nicotinamide adenine dinucleotide - reduced + O2 + 4-Hydroxyphenylacetate → H2O + Nicotinamide adenine dinucleotide + 3-4-Dihydroxyphenylacetate | cytosol | 1.14.14.9 | WP_043767220.1 | -

Genes: WP_043769903.1, WP_043767239.1, WP_051491914.1, WP_043767220.1, WP_051491655.1, WP_043765842.1, WP_043769954.1